MapMan bin: Protein biosynthesis > ribosome biogenesis > rRNA biosynthesis > post-transcriptional rRNA modification > pseudouridylation
Species: Physcomitrium patens
Database: MapMan bin assignment (MapMan store resource 542)
Identifier: 17.1.1.2.2
Parent bin: Protein biosynthesis > ribosome biogenesis > rRNA biosynthesis > post-transcriptional rRNA modification
Child terms with annotated genes: Protein biosynthesis > ribosome biogenesis > rRNA biosynthesis > post-transcriptional rRNA modification > pseudouridylation > H/ACA small nucleolar ribonucleoprotein (snoRNP) rRNA pseudouridylation complex (7); Protein biosynthesis > ribosome biogenesis > rRNA biosynthesis > post-transcriptional rRNA modification > pseudouridylation > rRNA pseudouridine synthase (RsuA) (2)

Protein biosynthesis > ribosome biogenesis > rRNA biosynthesis > post-transcriptional rRNA modification > pseudouridylation > H/ACA small nucleolar ribonucleoprotein (snoRNP) rRNA pseudouridylation complex (7):
- pp3c10_10230v3.1
- pp3c14_14050v3.1
- pp3c19_4700v3.1
- pp3c22_190v3.1
- pp3c22_210v3.1
- pp3c25_15020v3.1
- pp3c5_28430v3.1

Protein biosynthesis > ribosome biogenesis > rRNA biosynthesis > post-transcriptional rRNA modification > pseudouridylation > rRNA pseudouridine synthase (RsuA) (2):
pp3c7_13640v3.1, pp3s196_90v3.1
